Chorismate biosynthesis in Sphingobacterium wenxiniae

Class: Metabolic intermediate biosynthesis. Proteins placed by automatic annotation (unreviewed entries).

Sub-pathway: chorismate from D-erythrose 4-phosphate and phosphoenolpyruvate
Step 3 of 7: 3-dehydroquinate dehydratase (EC 4.2.1.10). Genes: aroQ (SAMN05660206_105134, A0A1I6SXD0)
  3-dehydroquinate = 3-dehydroshikimate + H2O [RHEA:21096]
Step 5 of 7: shikimate kinase (EC 2.7.1.71). Genes: aroK (SAMN05660206_106215, A0A1I6TL49)
  shikimate + ATP = 3-phosphoshikimate + ADP + H(+) [RHEA:13121]
Step 6 of 7: 3-phosphoshikimate 1-carboxyvinyltransferase (EC 2.5.1.19). Genes: aroA (SAMN05660206_105102, A0A1I6SV44)
  3-phosphoshikimate + phosphoenolpyruvate = 5-O-(1-carboxyvinyl)-3-phosphoshikimate + phosphate [RHEA:21256]
Step 7 of 7: chorismate synthase (EC 4.2.3.5). Genes: aroC (SAMN05660206_105103, A0A1I6SV46)
  5-O-(1-carboxyvinyl)-3-phosphoshikimate = chorismate + phosphate [RHEA:21020]
